# Pyruvate metabolism - Brevibacillus composti
KEGG pathway bcop00620
Organism: Brevibacillus composti (Prokaryotes > Bacteria > Bacilli > Brevibacillus)
Genes are placed on KEGG's reference pathway by orthology. The organism may not use every step.
Class: Metabolism > Carbohydrate metabolism

Pyruvate oxidation, pyruvate => acetyl-CoA (module M00307, complete in this genome):
Step 1: Pyruvate + Thiamin diphosphate => 2-(alpha-Hydroxyethyl)thiamine diphosphate. Pyruvate + Thiamin diphosphate <=> 2-(alpha-Hydroxyethyl)thiamine diphosphate + CO2 (R00014, EC 1.2.4.1). Catalysed by pyruvate dehydrogenase E1 component subunit alpha: pdhA (JD108_10545); pyruvate dehydrogenase E1 component subunit beta: JD108_10550.
Step 2: 2-(alpha-Hydroxyethyl)thiamine diphosphate + Enzyme N6-(lipoyl)lysine <=> [Dihydrolipoyllysine-residue acetyltransferase] S-acetyldihydrolipoyllysine + Thiamin diphosphate (R03270, EC 1.2.4.1). Catalysed by pyruvate dehydrogenase E1 component subunit alpha: pdhA; pyruvate dehydrogenase E1 component subunit beta: JD108_10550.
Step 3: [Dihydrolipoyllysine-residue acetyltransferase] S-acetyldihydrolipoyllysine <=> Acetyl-CoA + Enzyme N6-(dihydrolipoyl)lysine. Acetyl-CoA + Enzyme N6-(dihydrolipoyl)lysine <=> CoA + [Dihydrolipoyllysine-residue acetyltransferase] S-acetyldihydrolipoyllysine (R02569, EC 2.3.1.12). Catalysed by pyruvate dehydrogenase E2 component (dihydrolipoyllysine-residue acetyltransferase): JD108_10555.
- Alternative to steps 1-3: Pyruvate => Acetyl-CoA. Pyruvate + CoA + NAD+ <=> Acetyl-CoA + CO2 + NADH + H+ (R00209, EC 1.2.1.104). Catalysed by pyruvate dehydrogenase E1 component subunit alpha: pdhA; pyruvate dehydrogenase E1 component subunit beta: JD108_10550; dihydrolipoyl dehydrogenase: lpdA (JD108_13015), lpdA (JD108_10560); pyruvate dehydrogenase E2 component (dihydrolipoyllysine-residue acetyltransferase): JD108_10555. Alternatively: 2 Reduced ferredoxin + Acetyl-CoA + CO2 + 2 H+ <=> 2 Oxidized ferredoxin + Pyruvate + CoA (R01196, EC 1.2.7.11). Catalysed by 2-oxoglutarate/2-oxoacid ferredoxin oxidoreductase subunit alpha: JD108_10325; 2-oxoglutarate/2-oxoacid ferredoxin oxidoreductase subunit beta: JD108_10330.
Step 4: Enzyme N6-(dihydrolipoyl)lysine <=> Enzyme N6-(lipoyl)lysine. Enzyme N6-(dihydrolipoyl)lysine + NAD+ <=> Enzyme N6-(lipoyl)lysine + NADH + H+ (R07618, EC 1.8.1.4). Catalysed by dihydrolipoyl dehydrogenase: lpdA.

Further reactions:
- Oxaloacetate <=> (S)-Malate. (S)-Malate + NAD+ <=> Oxaloacetate + NADH + H+ (R00342, EC 1.1.1.37). Catalysed by malate dehydrogenase: mdh (JD108_16795).
- Phosphoenolpyruvate => Pyruvate. ATP + Pyruvate <=> ADP + Phosphoenolpyruvate (R00200, EC 2.7.1.40). Catalysed by pyruvate kinase: pyk (JD108_16830).
- Pyruvate => Acetyl phosphate. Pyruvate + Orthophosphate + Oxygen <=> Acetyl phosphate + Hydrogen peroxide + CO2 (R00207, EC 1.2.3.3). Catalysed by pyruvate oxidase: JD108_13475.
- Acetate <=> Acetyl adenylate. ATP + Acetate <=> Diphosphate + Acetyl adenylate (R00316, EC 6.2.1.1). Catalysed by acetyl-CoA synthetase: acsA (JD108_13920), JD108_11475.
- Acetyl adenylate <=> Acetyl-CoA. Acetyl adenylate + CoA <=> AMP + Acetyl-CoA (R00236, EC 6.2.1.1). Catalysed by acetyl-CoA synthetase: acsA, JD108_11475.
- Acetyl-CoA => Acetoacetyl-CoA. 2 Acetyl-CoA <=> CoA + Acetoacetyl-CoA (R00238, EC 2.3.1.9). Catalysed by acetyl-CoA C-acetyltransferase: JD108_16065, JD108_20735, JD108_20920, JD108_21620.
- Acetyl-CoA => (S)-Malate. (S)-Malate + CoA <=> Acetyl-CoA + H2O + Glyoxylate (R00472, EC 2.3.3.9). Catalysed by malate synthase: aceB (JD108_00135).
- (S)-Malate <=> Pyruvate. (S)-Malate + NAD+ <=> Pyruvate + CO2 + NADH + H+ (R00214, EC 1.1.1.38). Catalysed by malate dehydrogenase (oxaloacetate-decarboxylating): JD108_16860.
- Pyruvate => Oxaloacetate. ATP + Pyruvate + HCO3- <=> ADP + Orthophosphate + Oxaloacetate (R00344, EC 6.4.1.1). Catalysed by pyruvate carboxylase: pyc (JD108_06980).
- Acetate <=> Acetyl-CoA. Succinyl-CoA + Acetate <=> Acetyl-CoA + Succinate (R10343, EC 2.8.3.18). Catalysed by succinyl-CoA:acetate CoA-transferase: JD108_01985.
- Acetyl-CoA => Malonyl-CoA. ATP + Acetyl-CoA + HCO3- <=> ADP + Orthophosphate + Malonyl-CoA (R00742, EC 6.4.1.2). Catalysed by acetyl-CoA carboxylase, biotin carboxylase subunit: accC (JD108_13200), JD108_08425; acetyl-CoA carboxylase carboxyl transferase subunit alpha: accA (JD108_16840); acetyl-CoA carboxylase carboxyl transferase subunit beta: JD108_16845; acetyl-CoA carboxylase biotin carboxyl carrier protein: accB (JD108_13205), JD108_08430.
- Acetyl-CoA => alpha-Isopropylmalate. alpha-Isopropylmalate + CoA <=> Acetyl-CoA + 3-Methyl-2-oxobutanoic acid + H2O (R01213, EC 2.3.3.13). Catalysed by 2-isopropylmalate synthase: JD108_16300, JD108_05915.
- Oxaloacetate <=> Phosphoenolpyruvate. ATP + Oxaloacetate <=> ADP + Phosphoenolpyruvate + CO2 (R00341, EC 4.1.1.49). Catalysed by phosphoenolpyruvate carboxykinase (ATP): pckA (JD108_04390).
- Phosphoenolpyruvate => Pyruvate. Nucleoside triphosphate + Pyruvate <=> NDP + Phosphoenolpyruvate (R02320, EC 2.7.1.40). Catalysed by pyruvate kinase: pyk.
- (S)-Malate <=> Fumarate. (S)-Malate <=> Fumarate + H2O (R01082, EC 4.2.1.2). Catalysed by fumarate hydratase, class I: JD108_13770; fumarate hydratase subunit alpha: JD108_17190; fumarate hydratase subunit beta: JD108_17185; fumarate hydratase, class II: JD108_17105.
- (S)-Malate <=> Oxaloacetate. (S)-Malate + FAD <=> Oxaloacetate + FADH2 (R01257, EC 1.1.5.4). Catalysed by malate dehydrogenase (quinone): JD108_10735.
- (S)-Lactate <=> (R)-Lactate (R01450, EC 5.1.2.1). Catalysed by lactate racemase: larA (JD108_19120).
- (R)-S-Lactoylglutathione => (R)-Lactate. (R)-S-Lactoylglutathione + H2O <=> Glutathione + (R)-Lactate (R01736, EC 3.1.2.6). Catalysed by hydroxyacylglutathione hydrolase: JD108_08375.
- Methylglyoxal <=> (S)-Lactaldehyde. (S)-Lactaldehyde + NADP+ <=> Methylglyoxal + NADPH + H+ (R02260, EC 1.1.1.283). Catalysed by methylglyoxal/glyoxal reductase: JD108_06360.

Other genes on the map:
- JD108_05000: D-glycerate dehydrogenase [K00090; EC 1.1.1.79, 1.1.1.81, 1.1.1.215]

Modules complete in this genome:
- Pyruvate oxidation, pyruvate => acetyl-CoA (M00307)
